MapMan bin: Cell wall organisation > sporopollenin > biosynthesis > medium-chain fatty acid hydroxylase (DEX2)
Species: Magnolia biondii
Database: MapMan bin assignment (PLAZA 5.0)
Identifier: 21.8.1.7
Parent bin: Cell wall organisation > sporopollenin > biosynthesis

Genes assigned to this bin (1):
- MBI18_g10588_MAGBIO
